A KEGG organism pathway
Organism: Maribacter cobaltidurans (Prokaryotes > Bacteria > Bacteroidota > Maribacter)
Derived from the reference map by orthology, which does not show that the pathway is active here.

## Reactions
2,5-Dichloro-carboxymethylenebut-2-en-4-olide => 2,5-Dichloro-4-oxohex-2-enedioate. 2,5-Dichloro-carboxymethylenebut-2-en-4-olide + H2O <=> 2,5-Dichloro-4-oxohex-2-enedioate (R06835, EC 3.1.1.45). Catalysed by carboxymethylenebutenolidase: CJ263_16795.
cis-2-Chloro-4-carboxymethylenebut-2-en-1,4-olide => 2-Chloromaleylacetate. cis-2-Chloro-4-carboxymethylenebut-2-en-1,4-olide + H2O <=> 2-Chloromaleylacetate (R05511, EC 3.1.1.45). Catalysed by carboxymethylenebutenolidase: CJ263_16795.
trans-4-Carboxymethylenebut-2-en-4-olide => 2-Maleylacetate. trans-4-Carboxymethylenebut-2-en-4-olide + H2O <=> 2-Maleylacetate (R06838, EC 3.1.1.45). Catalysed by carboxymethylenebutenolidase: CJ263_16795.
cis-4-Carboxymethylenebut-2-en-4-olide => 2-Maleylacetate. cis-4-Carboxymethylenebut-2-en-4-olide + H2O <=> 2-Maleylacetate (R03893, EC 3.1.1.45). Catalysed by carboxymethylenebutenolidase: CJ263_16795.
Protoanemonin => cis-Acetylacrylate. Protoanemonin + H2O <=> cis-Acetylacrylate (R05510, EC 3.1.1.45). Catalysed by carboxymethylenebutenolidase: CJ263_16795.
2,3,5-Trichlorodienelactone => 2,3,5-Trichloromaleylacetate. 2,3,5-Trichlorodienelactone + H2O <=> 2,3,5-Trichloromaleylacetate (R09136, EC 3.1.1.45). Catalysed by carboxymethylenebutenolidase: CJ263_16795.

The pathway described above: Chlorocyclohexane and chlorobenzene degradation - Maribacter cobaltidurans
KEGG pathway marb00361
Class: Metabolism > Xenobiotics biodegradation and metabolism
